One subsystem of EMBL GEMs Phycicoccus dokdonensis DSM 22329, a genome-scale metabolic model of Phycicoccus dokdonensis DSM 22329: 5 reactions and 2 genes.
The model file names no subsystems; reactions are grouped by the subsystem or pathway that their identifiers have in BiGG, VMH, KEGG or MetaCyc, so a group may be only a fragment of its pathway.

1. DCPDPS
   Farnesyl diphosphate + 7 Isopentenyl diphosphate → 7 Diphosphate + (E,E,E,E,E,E,E,Z,Z) Decaprenyl diphosphate  (cytosol)

2. UDPDPS2
   Isopentenyl diphosphate + (E,E,E,E,E,E,E,Z,Z) Decaprenyl diphosphate → Diphosphate + Undecaprenyl diphosphate  (cytosol)
   Genes: WP_091783447.1

3. Decaprenyl synthase, EC 2.5.1.91
   Farnesyl diphosphate + 7 Isopentenyl diphosphate → 7 Diphosphate + All trans Decaprenyl diphosphate  (cytosol)

4. Undecaprenyl-diphosphate synthase
   Isopentenyl diphosphate + All trans Decaprenyl diphosphate → Diphosphate + Undecaprenyl diphosphate  (cytosol)
   Genes: WP_091783447.1

5. 2C-methyl-D-erythritol 2,4 cyclodiphosphate dehydratase
   2-C-methyl-D-erythritol 2,4-cyclodiphosphate + H+ → 1-hydroxy-2-methyl-2-(E)-butenyl 4-diphosphate + H2O  (cytosol)
   Genes: WP_091780964.1

Subsystem: Polyprenyl Metabolism